Lipoprotein biosynthesis (signal peptide cleavage) in Roseobacter cerasinus

Class: Protein modification. Proteins placed by automatic annotation (unreviewed entries).

Other members. Genes: lspA (So717_08840, A0A640VPW9)
